Organism: Populus trichocarpa
Source: MapMan bin assignment (PLAZA 5.0)

Genes assigned to this bin (10):
- LOC18105227 (signal peptide peptidase-like 4)
- LOC18105321 (signal peptide peptidase-like 3)
- LOC7454825 (signal peptide peptidase-like 4)
- LOC7454866 (signal peptide peptidase)
- LOC7465869 (signal peptide peptidase-like 2)
- LOC7466183 (signal peptide peptidase-like 3)
- LOC7474054 (signal peptide peptidase-like 1)
- LOC7479307 (signal peptide peptidase-like 2)
- LOC7484378 (signal peptide peptidase-like 1)
- LOC7496773 (signal peptide peptidase)

MapMan bin: Protein modification > targeting peptide maturation > endomembrane system > signal peptidase (SPP)
Identifier: 18.11.1.4
Parent bin: Protein modification > targeting peptide maturation > endomembrane system
